Organism: Mycobacterium numidiamassiliense. Proteins placed by automatic annotation (unreviewed entries).

Member: 3-hydroxyisobutyrate dehydrogenase (EC 1.1.1.31). Genes: MNAB215_775 (A0A2U3P4B2)
  3-hydroxy-2-methylpropanoate + NAD(+) = 2-methyl-3-oxopropanoate + NADH + H(+) [RHEA:17681]

Pathway: L-valine degradation (amino-acid degradation) in Mycobacterium numidiamassiliense.
